L-tryptophan biosynthesis in Agromyces fucosus

Class: Amino-acid biosynthesis. Proteins placed by automatic annotation (unreviewed entries).

Sub-pathway: L-tryptophan from chorismate
Step 1 of 5: anthranilate synthase (EC 4.1.3.27). Genes: trpE (ESP57_02450, A0A4Q2JWV3)
  chorismate + L-glutamine = anthranilate + pyruvate + L-glutamate + H(+) [RHEA:21732]
Step 2 of 5: anthranilate phosphoribosyltransferase (EC 2.4.2.18). Genes: trpD (ESP57_01400, A0A4Q2JQG1)
  N-(5-phospho-beta-D-ribosyl)anthranilate + diphosphate = 5-phospho-alpha-D-ribose 1-diphosphate + anthranilate [RHEA:11768]
Step 4 of 5: indole-3-glycerol-phosphate synthase (EC 4.1.1.48). Genes: trpC (ESP57_02435, A0A4Q2JQW7)
  1-(2-carboxyphenylamino)-1-deoxy-D-ribulose 5-phosphate + H(+) = (1S,2R)-1-C-(indol-3-yl)glycerol 3-phosphate + CO2 + H2O [RHEA:23476]
Step 5 of 5: tryptophan synthase (EC 4.2.1.20). Genes: trpB (ESP57_02430, A0A4Q2JTS3), trpA (ESP57_02425, A0A4V1QT52)
  (1S,2R)-1-C-(indol-3-yl)glycerol 3-phosphate + L-serine = D-glyceraldehyde 3-phosphate + L-tryptophan + H2O [RHEA:10532]
